N(7)-methylguanine-tRNA biosynthesis in Neisseria iguanae

Class: tRNA modification. Proteins placed by automatic annotation (unreviewed entries).

Member: tRNA (guanine(46)-N(7))-methyltransferase (EC 2.1.1.33). Genes: trmB (C7N83_00065, A0A2P7U3B2)
  guanosine(46) in tRNA + S-adenosyl-L-methionine = N(7)-methylguanosine(46) in tRNA + S-adenosyl-L-homocysteine [RHEA:42708]
